Pathway: Vitamin B6 metabolism - Trinickia caryophylli
KEGG pathway tcar00750
Organism: Trinickia caryophylli (Prokaryotes > Bacteria > Betaproteobacteria > Trinickia)
Projected from a reference pathway through KEGG orthologs, so not all of it need apply to this organism.
Class: Metabolism > Metabolism of cofactors and vitamins

[Pyridoxal phosphate biosynthesis, erythrose-4P => pyridoxal-P (module M00124, partly present)]
1) D-Erythrose 4-phosphate <=> 4-Phospho-D-erythronate. Reaction R01825. No gene is listed for this step.
2) 4-Phospho-D-erythronate <=> 2-Oxo-3-hydroxy-4-phosphobutanoate. Reaction R04210. No gene is listed for this step.
3) 2-Oxo-3-hydroxy-4-phosphobutanoate <=> O-Phospho-4-hydroxy-L-threonine. O-Phospho-4-hydroxy-L-threonine + 2-Oxoglutarate <=> 2-Oxo-3-hydroxy-4-phosphobutanoate + L-Glutamate (R05085, EC 2.6.1.52). Catalysed by phosphoserine aminotransferase: serC (U0034_08770), serC (U0034_16155).
4) O-Phospho-4-hydroxy-L-threonine => 2-Amino-3-oxo-4-phosphonooxybutyrate. O-Phospho-4-hydroxy-L-threonine + NAD+ <=> 2-Amino-3-oxo-4-phosphonooxybutyrate + NADH + H+ (R05681, EC 1.1.1.262). Catalysed by 4-hydroxythreonine-4-phosphate dehydrogenase: pdxA (U0034_12635).
5) 2-Amino-3-oxo-4-phosphonooxybutyrate => 3-Amino-2-oxopropyl phosphate. 2-Amino-3-oxo-4-phosphonooxybutyrate <=> 3-Amino-2-oxopropyl phosphate + CO2 (R07406, EC 1.1.1.262). Catalysed by 4-hydroxythreonine-4-phosphate dehydrogenase: pdxA.
6) 3-Amino-2-oxopropyl phosphate => Pyridoxine phosphate. 3-Amino-2-oxopropyl phosphate + 1-Deoxy-D-xylulose 5-phosphate <=> Pyridoxine phosphate + Orthophosphate + 2 H2O (R05838, EC 2.6.99.2). Catalysed by pyridoxine 5-phosphate synthase: pdxJ (U0034_15980).
7) Pyridoxine phosphate => Pyridoxal phosphate. Pyridoxine phosphate + Oxygen <=> Hydrogen peroxide + Pyridoxal phosphate (R00278, EC 1.4.3.5). Catalysed by pyridoxamine 5'-phosphate oxidase: pdxH (U0034_13695).

[Further reactions]
* O-Phospho-4-hydroxy-L-threonine => 4-Hydroxy-L-threonine. O-Phospho-4-hydroxy-L-threonine + H2O <=> 4-Hydroxy-L-threonine + Orthophosphate (R05086, EC 4.2.3.1). Catalysed by threonine synthase: thrC (U0034_19200).
* Pyridoxine <=> Pyridoxal. Pyridoxine + NADP+ <=> Pyridoxal + NADPH + H+ (R01708, EC 1.1.1.65). Catalysed by pyridoxine 4-dehydrogenase: U0034_02510.
* Pyridoxal => Pyridoxal phosphate. ATP + Pyridoxal <=> ADP + Pyridoxal phosphate (R00174, EC 2.7.1.35). Catalysed by pyridoxine kinase: pdxY (U0034_16465).
* Pyridoxine <=> Pyridoxal. Pyridoxine + Oxygen <=> Pyridoxal + Hydrogen peroxide (R01711, EC 1.4.3.5). Catalysed by pyridoxamine 5'-phosphate oxidase: pdxH.
* Pyridoxine => Pyridoxine phosphate. ATP + Pyridoxine <=> ADP + Pyridoxine phosphate (R01909, EC 2.7.1.35). Catalysed by pyridoxine kinase: pdxY.
* Pyridoxamine phosphate => Pyridoxal phosphate. Pyridoxamine phosphate + H2O + Oxygen <=> Pyridoxal phosphate + Ammonia + Hydrogen peroxide (R00277, EC 1.4.3.5). Catalysed by pyridoxamine 5'-phosphate oxidase: pdxH.
* Pyridoxamine <=> Pyridoxal. Pyridoxamine + H2O + Oxygen <=> Pyridoxal + Ammonia + Hydrogen peroxide (R01710, EC 1.4.3.5). Catalysed by pyridoxamine 5'-phosphate oxidase: pdxH.
* Pyridoxamine => Pyridoxamine phosphate. ATP + Pyridoxamine <=> ADP + Pyridoxamine phosphate (R02493, EC 2.7.1.35). Catalysed by pyridoxine kinase: pdxY.
